Receptor: SLAMF1
Organism: Bos taurus

Ligands in cell-cell communication lists:
- SLAMF1: listed by ConnectomeDB2025; inferred from the human pair; PMID 25799045, 30058241